pyrimidine deoxyribonucleotides de novo biosynthesis II

Organism: Cajanus Cajan
Source: PigeonpeaCyc enzyme list, placed on PMN pathways by enzyme name (computationally predicted pathway/genome database)

Identifier: PWY-7187
Pathway class: Pyrimidine Deoxyribonucleotide De Novo Biosynthesis
Part of: superpathway of pyrimidine deoxyribonucleotides de novo biosynthesis (E. coli)
Linked pathways: dCTP -> pyrimidine deoxyribonucleotides de novo biosynthesis I
Evidence in the reference record: experimental

Reaction steps:
1. formate + CTP + H+ => dCTP + CO2 + H2O (EC 1.1.98.6; RXN0-723)
   no enzyme is linked to this step in the database
2. H+ + H2O + dCTP => ammonium + dUTP (EC 3.5.4.13; DCTP-DEAM-RXN)
   no enzyme is linked to this step in the database
3. formate + UTP + H+ => dUTP + CO2 + H2O (EC 1.1.98.6; RXN0-724)
   no enzyme is linked to this step in the database
4. dUTP + H2O => H+ + dUMP + diphosphate (EC 3.6.1.23, 3.6.1.9; DUTP-PYROP-RXN)
   enzyme: dUTP diphosphatase, encoded by CAJAN_10528.1
   follows step 2
5. a 5,10-methylenetetrahydrofolate + dUMP => dTMP + a 7,8-dihydrofolate (EC 2.1.1.45; THYMIDYLATESYN-RXN)
   enzyme: thymidylate synthase, encoded by CAJAN_35457.1, CAJAN_12023.1, CAJAN_41382.1
6. ATP + dTMP => ADP + dTDP (EC 2.7.4.12, 2.7.4.13, 2.7.4.9; DTMPKI-RXN)
   enzyme: dTMP kinase, encoded by CAJAN_13867.1
7. ATP + dTDP => ADP + dTTP (EC 2.7.4.6; DTDPKIN-RXN)
   no enzyme is linked to this step in the database

Genes (5): CAJAN_10528.1, CAJAN_35457.1, CAJAN_12023.1, CAJAN_41382.1, CAJAN_13867.1
